Carbamoyl phosphate degradation in Halothermothrix orenii H 168

Class: Metabolic intermediate metabolism. Proteins placed by automatic annotation (unreviewed entries).

Sub-pathway: CO(2) and NH(3) from carbamoyl phosphate
Step 1 of 1: carbamate kinase (EC 2.7.2.2). Genes: Hore_06680 (B8D2J8)
  hydrogencarbonate + NH4(+) + ATP = carbamoyl phosphate + ADP + H2O + H(+) [RHEA:10152]
